A KEGG organism pathway
Organism: Pseudomonas mediterranea (Prokaryotes > Bacteria > other Gammaproteobacteria > Pseudomonas)
Derived from the reference map by orthology, which does not show that the pathway is active here.

## Reaction sequence 1
Step 1: Malonyl-[acyl-carrier protein] => Malonyl-[acp] methyl ester. S-Adenosyl-L-methionine + Malonyl-[acyl-carrier protein] <=> S-Adenosyl-L-homocysteine + Malonyl-[acp] methyl ester (R09543, EC 2.1.1.197). Catalysed by malonyl-CoA O-methyltransferase: bioC (E3Z27_25890).
Step 2: Malonyl-[acp] methyl ester => 3-Ketoglutaryl-[acp] methyl ester. Malonyl-[acp] methyl ester + Malonyl-[acyl-carrier protein] <=> 3-Ketoglutaryl-[acp] methyl ester + CO2 + Acyl-carrier protein (R10115, EC 2.3.1.179, 2.3.1.41). Catalysed by 3-oxoacyl-[acyl-carrier-protein] synthase I: E3Z27_02190, E3Z27_14355, fabB (E3Z27_20055); 3-oxoacyl-[acyl-carrier-protein] synthase II: E3Z27_02175, fabF (E3Z27_11775), fabF (E3Z27_19690).
Step 3: 3-Ketoglutaryl-[acp] methyl ester => 3-Hydroxyglutaryl-[acp] methyl ester. 3-Ketoglutaryl-[acp] methyl ester + NADPH + H+ <=> 3-Hydroxyglutaryl-[acp] methyl ester + NADP+ (R10116, EC 1.1.1.100). Catalysed by 3-oxoacyl-[acyl-carrier protein] reductase: fabG (E3Z27_02180), E3Z27_03235, E3Z27_06900, E3Z27_12155, E3Z27_12310, E3Z27_19325, fabG (E3Z27_19700), E3Z27_22005.
Step 4: 3-Hydroxyglutaryl-[acp] methyl ester => Enoylglutaryl-[acp] methyl ester. 3-Hydroxyglutaryl-[acp] methyl ester <=> Enoylglutaryl-[acp] methyl ester + H2O (R10117, EC 4.2.1.59). Catalysed by 3-hydroxyacyl-[acyl-carrier-protein] dehydratase: fabZ (E3Z27_05625).
Step 5: Enoylglutaryl-[acp] methyl ester => Glutaryl-[acp] methyl ester. Enoylglutaryl-[acp] methyl ester + NADPH + H+ <=> Glutaryl-[acp] methyl ester + NADP+ (R10118, EC 1.3.1.10). Catalysed by enoyl-[acyl-carrier protein] reductase I: E3Z27_16360.
Step 6: Glutaryl-[acp] methyl ester => 3-Ketopimeloyl-[acp] methyl ester. Glutaryl-[acp] methyl ester + Malonyl-[acyl-carrier protein] <=> 3-Ketopimeloyl-[acp] methyl ester + CO2 + Acyl-carrier protein (R10119, EC 2.3.1.179, 2.3.1.41). Catalysed by 3-oxoacyl-[acyl-carrier-protein] synthase I: E3Z27_02190, E3Z27_14355, fabB; 3-oxoacyl-[acyl-carrier-protein] synthase II: E3Z27_02175, fabF.
Step 7: 3-Ketopimeloyl-[acp] methyl ester => 3-Hydroxypimeloyl-[acp] methyl ester. 3-Ketopimeloyl-[acp] methyl ester + NADPH + H+ <=> 3-Hydroxypimeloyl-[acp] methyl ester + NADP+ (R10120, EC 1.1.1.100). Catalysed by 3-oxoacyl-[acyl-carrier protein] reductase: fabG, E3Z27_03235, E3Z27_06900, E3Z27_12155, E3Z27_12310, E3Z27_19325, E3Z27_22005.
Step 8: 3-Hydroxypimeloyl-[acp] methyl ester => Enoylpimeloyl-[acp] methyl ester. 3-Hydroxypimeloyl-[acp] methyl ester <=> Enoylpimeloyl-[acp] methyl ester + H2O (R10121, EC 4.2.1.59). Catalysed by 3-hydroxyacyl-[acyl-carrier-protein] dehydratase: fabZ.
Step 9: Enoylpimeloyl-[acp] methyl ester => Pimeloyl-[acyl-carrier protein] methyl ester. Enoylpimeloyl-[acp] methyl ester + NADPH + H+ <=> Pimeloyl-[acyl-carrier protein] methyl ester + NADP+ (R10122, EC 1.3.1.10). Catalysed by enoyl-[acyl-carrier protein] reductase I: E3Z27_16360.
Step 10: Pimeloyl-[acyl-carrier protein] methyl ester => Pimeloyl-[acyl-carrier protein]. Pimeloyl-[acyl-carrier protein] methyl ester + H2O <=> Pimeloyl-[acyl-carrier protein] + Methanol (R09725, EC 3.1.1.85). Catalysed by pimeloyl-[acyl-carrier protein] methyl ester esterase: E3Z27_25895.

## Reaction sequence 2
Step 1: Pimeloyl-[acyl-carrier protein] => 8-Amino-7-oxononanoate. Pimeloyl-[acyl-carrier protein] + L-Alanine <=> 8-Amino-7-oxononanoate + Acyl-carrier protein + CO2 (R10124, EC 2.3.1.47). Catalysed by 8-amino-7-oxononanoate synthase: bioF (E3Z27_25900).
Step 2: New starting compound: Pimeloyl-CoA => 8-Amino-7-oxononanoate. Pimeloyl-CoA + L-Alanine <=> 8-Amino-7-oxononanoate + CoA + CO2 (R03210, EC 2.3.1.47). Catalysed by 8-amino-7-oxononanoate synthase: bioF.
Step 3: 8-Amino-7-oxononanoate => 7,8-Diaminononanoate. S-Adenosyl-L-methionine + 8-Amino-7-oxononanoate <=> S-Adenosyl-4-methylthio-2-oxobutanoate + 7,8-Diaminononanoate (R03231, EC 2.6.1.62). Catalysed by adenosylmethionine---8-amino-7-oxononanoate aminotransferase: E3Z27_26435.
Step 4: 7,8-Diaminononanoate => Dethiobiotin. ATP + 7,8-Diaminononanoate + CO2 <=> ADP + Orthophosphate + Dethiobiotin (R03182, EC 6.3.3.3). Catalysed by dethiobiotin synthetase: bioD (E3Z27_25885).
Step 5: Dethiobiotin => Biotin. Dethiobiotin + Sulfur donor + 2 S-Adenosyl-L-methionine + 2 e- + 2 H+ <=> Biotin + 2 L-Methionine + 2 5'-Deoxyadenosine (R01078, EC 2.8.1.6). Catalysed by biotin synthase: bioB (E3Z27_25905).

## Further reactions
* 8-Amino-7-(carboxyamino)nonanoate => Dethiobiotin. 8-Amino-7-(carboxyamino)nonanoate + ATP <=> Dethiobiotin + ADP + Orthophosphate (R12934, EC 6.3.3.3). Catalysed by dethiobiotin synthetase: bioD.
* Biotin => Biotinyl-5'-AMP. ATP + Biotin <=> Diphosphate + Biotinyl-5'-AMP (R01074, EC 6.3.4.15). Catalysed by BirA family transcriptional regulator, biotin operon repressor / biotin---[acetyl-CoA-carboxylase] ligase: birA (E3Z27_25495).
* Biotinyl-5'-AMP => Holo-[carboxylase]. Biotinyl-5'-AMP + Apo-[carboxylase] <=> AMP + Holo-[carboxylase] (R05145, EC 6.3.4.15). Catalysed by BirA family transcriptional regulator, biotin operon repressor / biotin---[acetyl-CoA-carboxylase] ligase: birA.

The pathway described above: Biotin metabolism - Pseudomonas mediterranea
KEGG pathway pmed00780
Class: Metabolism > Metabolism of cofactors and vitamins

## Modules complete in this genome
* Biotin biosynthesis, pimeloyl-ACP/CoA => biotin (M00123)
* Pimeloyl-ACP biosynthesis, BioC-BioH pathway, malonyl-ACP => pimeloyl-ACP (M00572)
